Shigella sonnei FDAARGOS_524
============================

Carbohydrate-active enzymes of this genome, by CAZy family (locus or protein name [GenBank protein]).
Taxonomy ID: 624
Lineage: cellular organisms; Bacteria; Pseudomonadati; Pseudomonadota; Gammaproteobacteria; Enterobacterales; Enterobacteriaceae; Shigella
Glycoside Hydrolases (GH) in 37 proteins; GlycosylTransferases (GT) in 34 proteins; Carbohydrate Esterases (CE) in 4 proteins; Carbohydrate-Binding Modules (CBM) in 8 proteins

GH1
  EGX92_09200 (fragment) [AZG54534.1]
  EGX92_14950 [AZG57175.1]
  EGX92_21865 [AZG56543.1]
  EGX92_13920 [AZG55307.1]
GH2
  EGX92_04235 [AZG53740.1]
  EGX92_22180 [AZG56595.1]
GH3
  EGX92_18560 (BglX) [AZG56068.1]
  EGX92_24500 [AZG56956.1]
GH4
  EGX92_07145 [AZG54207.1]
  EGX92_22830 [AZG56698.1]
GH8
  EGX92_09530 [AZG54591.1]
GH13
  EGX92_06470 (TreC) [AZG54097.1]
  EGX92_19680 [AZG56242.1]
GH23
  EGX92_12895 (MltC) [AZG55145.1]
  EGX92_24160 [AZG56903.1]
  EGX92_16140 (MltF) [AZG55656.1]
  EGX92_05830 [AZG57121.1]
GH23+CBM50+CBM50
  EGX92_04610 [AZG53796.1]
GH24
  EGX92_01965 [AZG53367.1]
  EGX92_15355 [AZG55541.1]
  EGX92_17230 [AZG55840.1]
GH25
  EGX92_18775 [AZG56099.1]
GH31
  EGX92_01590 [AZG53303.1]
GH32
  EGX92_17110 [AZG55822.1]
GH37
  EGX92_11160 [AZG54857.1]
GH63
  EGX92_13535 [AZG55245.1]
GH65
  EGX92_20605 [AZG56380.1]
GH73
  EGX92_24630 (FlgJ) [AZG56981.1]
GH77
  EGX92_11265 [AZG54871.1]
GH102
  EGX92_14385 [AZG55380.1]
GH103
  EGX92_15025 [AZG55490.1]
GH186
  EGX92_24835 [AZG57254.1]
  EGX92_21160 [AZG56456.1]
GHnc
  EGX92_24550 (YceG) [AZG56965.1]
GT2
  EGX92_09975 [AZG54663.1]
  EGX92_09540 [AZG54593.1]
  EGX92_10010 [AZG54670.1]
  EGX92_24830 [AZG57016.1]
  EGX92_17895 [AZG55954.1]
  EGX92_19010 (WcaE) [AZG56139.1]
  EGX92_18990 (WcaA) [AZG56135.1]
GT4
  EGX92_10040 [AZG54676.1]
  EGX92_19035 (WcaI) [AZG56144.1]
GT5
  EGX92_10615 (GlgA) [AZG54775.1]
GT8
  EGX92_10015 [AZG54671.1]
  EGX92_10025 [AZG54673.1]
  EGX92_10030 [AZG54674.1]
GT9
  EGX92_10000 (RfaC) [AZG54668.1]
  EGX92_10045 (RfaQ) [AZG54677.1]
  EGX92_09995 [AZG54667.1]
GT19
  EGX92_04765 [AZG53820.1]
GT20
  EGX92_23970 [AZG56872.1]
GT26
  EGX92_08910 [AZG54489.1]
GT28
  EGX92_05270 (MurG) [AZG53909.1]
GT30
  EGX92_10050 [AZG54678.1]
GT35
  EGX92_11260 [AZG54870.1]
  EGX92_10620 [AZG54776.1]
GT51
  EGX92_11375 [AZG54888.1]
  EGX92_12260 [AZG55042.1]
  EGX92_04945 [AZG53853.1]
  EGX92_16345 [AZG55691.1]
GT56
  EGX92_08920 [AZG54491.1]
GT83
  EGX92_17880 [AZG55951.1]
GT119
  EGX92_02775 (RodA) [AZG53494.1]
  EGX92_05275 [AZG53910.1]
GT120
  EGX92_08915 [AZG54490.1]
GT121
  EGX92_10005 [AZG54669.1]
GTnc
  EGX92_19000 (WcaC) [AZG56137.1]
CE8
  EGX92_01890 [AZG53355.1]
CE9
  EGX92_02565 [AZG53460.1]
CE11
  EGX92_05240 [AZG53903.1]
CEnc
  EGX92_06195 [AZG54056.1]
CBM34+GH13
  EGX92_03850 [AZG53676.1]
CBM48+GH13
  EGX92_10600 [AZG54772.1]
  EGX92_10605 (GlgX) [AZG54773.1]
CBM50
  EGX92_23580 (MepM) [AZG56816.1]
  EGX92_14125 [AZG55341.1]
  EGX92_15210 (LysM) [AZG55521.1]
  EGX92_14795 (NlpD) [AZG55451.1]